Peptidoglycan biosynthesis in Terrimicrobium sacchariphilum

Class: Cell wall biogenesis. Proteins placed by automatic annotation (unreviewed entries).

Member: D-alanine--D-alanine ligase (EC 6.3.2.4). Genes: ddl (TSACC_22739, A0A146GBX8)
  2 D-alanine + ATP = D-alanyl-D-alanine + ADP + phosphate + H(+) [RHEA:11224]
Member: glutamate racemase (EC 5.1.1.3). Genes: murI (TSACC_2309, A0A146G4G3)
  L-glutamate = D-glutamate [RHEA:12813]
Member: UDP-N-acetylmuramoyl-L-alanine--D-glutamate ligase (EC 6.3.2.9). Genes: murD (TSACC_22734, A0A146G9F9)
  UDP-N-acetyl-alpha-D-muramoyl-L-alanine + D-glutamate + ATP = UDP-N-acetyl-alpha-D-muramoyl-L-alanyl-D-glutamate + ADP + phosphate + H(+) [RHEA:16429]
Member: UDP-N-acetylglucosamine 1-carboxyvinyltransferase (EC 2.5.1.7). Genes: murA (TSACC_22186, A0A146GAZ3)
  phosphoenolpyruvate + UDP-N-acetyl-alpha-D-glucosamine = UDP-N-acetyl-3-O-(1-carboxyvinyl)-alpha-D-glucosamine + phosphate [RHEA:18681]
Member: UDP-N-acetylmuramate--L-alanine ligase (EC 6.3.2.8); UDP-N-acetylmuramate dehydrogenase (EC 1.3.1.98). Genes: murB (TSACC_22738, A0A146GAN4)
  UDP-N-acetyl-alpha-D-muramate + L-alanine + ATP = UDP-N-acetyl-alpha-D-muramoyl-L-alanine + ADP + phosphate + H(+) [RHEA:23372]
  UDP-N-acetyl-alpha-D-muramate + NADP(+) = UDP-N-acetyl-3-O-(1-carboxyvinyl)-alpha-D-glucosamine + NADPH + H(+) [RHEA:12248]
Member: UDP-N-acetylmuramoyl-L-alanyl-D-glutamate--2,6-diaminopimelate ligase (EC 6.3.2.13). Genes: murE (TSACC_22731, A0A146GCQ9)
  UDP-N-acetyl-alpha-D-muramoyl-L-alanyl-D-glutamate + meso-2,6-diaminopimelate + ATP = UDP-N-acetyl-alpha-D-muramoyl-L-alanyl-gamma-D-glutamyl-meso-2,6-diaminopimelate + ADP + phosphate + H(+) [RHEA:23676]
Member: peptidoglycan glycosyltransferase (EC 2.4.99.28). Genes: mtgA (TSACC_3451, A0A146GG31)
  [GlcNAc-(1->4)-Mur2Ac(oyl-L-Ala-gamma-D-Glu-L-Lys-D-Ala-D-Ala)](n)-di-trans,octa-cis-undecaprenyl diphosphate + beta-D-GlcNAc-(1->4)-Mur2Ac(oyl-L-Ala-gamma-D-Glu-L-Lys-D-Ala-D-Ala)-di-trans,octa-cis-undecaprenyl diphosphate = [GlcNAc-(1->4)-Mur2Ac(oyl-L-Ala-gamma-D-Glu-L-Lys-D-Ala-D-Ala)](n+1)-di-trans,octa-cis-undecaprenyl diphosphate + di-trans,octa-cis-undecaprenyl diphosphate + H(+) [RHEA:23708]
Member: UDP-N-acetylmuramoyl-tripeptide--D-alanyl-D-alanine ligase (EC 6.3.2.10). Genes: murF (TSACC_22732, A0A146GC78)
  D-alanyl-D-alanine + UDP-N-acetyl-alpha-D-muramoyl-L-alanyl-gamma-D-glutamyl-meso-2,6-diaminopimelate + ATP = UDP-N-acetyl-alpha-D-muramoyl-L-alanyl-gamma-D-glutamyl-meso-2,6-diaminopimeloyl-D-alanyl-D-alanine + ADP + phosphate + H(+) [RHEA:28374]
Member: phospho-N-acetylmuramoyl-pentapeptide-transferase (EC 2.7.8.13). Genes: mraY (TSACC_22733, A0A146GCN5)
  UDP-N-acetyl-alpha-D-muramoyl-L-alanyl-gamma-D-glutamyl-meso-2,6-diaminopimeloyl-D-alanyl-D-alanine + di-trans,octa-cis-undecaprenyl phosphate = di-trans,octa-cis-undecaprenyl diphospho-N-acetyl-alpha-D-muramoyl-L-alanyl-D-glutamyl-meso-2,6-diaminopimeloyl-D-alanyl-D-alanine + UMP [RHEA:28386]
Member: undecaprenyldiphospho-muramoylpentapeptide beta-N-acetylglucosaminyltransferase (EC 2.4.1.227). Genes: murG (TSACC_22737, A0A146GAQ6)
  di-trans,octa-cis-undecaprenyl diphospho-N-acetyl-alpha-D-muramoyl-L-alanyl-D-glutamyl-meso-2,6-diaminopimeloyl-D-alanyl-D-alanine + UDP-N-acetyl-alpha-D-glucosamine = di-trans,octa-cis-undecaprenyl diphospho-[N-acetyl-alpha-D-glucosaminyl-(1->4)]-N-acetyl-alpha-D-muramoyl-L-alanyl-D-glutamyl-meso-2,6-diaminopimeloyl-D-alanyl-D-alanine + UDP + H(+) [RHEA:31227]
Other members. Genes: TSACC_2490 (A0A146G3P3), TSACC_271 (A0A146G3S3), TSACC_2311 (A0A146G575), TSACC_21192 (A0A146G5C0), TSACC_21620 (A0A146G6K8), TSACC_21785 (A0A146G733), TSACC_21108 (A0A146G7L5), TSACC_21948 (A0A146G7Q4), TSACC_21367 (A0A146G7S4), TSACC_22573 (A0A146G8Y0), TSACC_21525 (A0A146G925), TSACC_22755 (A0A146GA47), TSACC_22145 (A0A146GAA0), murJ (TSACC_22202, A0A146GAC4), TSACC_22215 (A0A146GAI0), TSACC_3571 (A0A146GFU9)
